EMBL GEMs Thermobifida cellulosilytica TB100: Nitrogen metabolism
Organism: Thermobifida cellulosilytica TB100
11 reactions and 8 genes.
The model file names no subsystems; reactions are grouped by the subsystem or pathway that their identifiers have in BiGG, VMH, KEGG or MetaCyc, so a group may be only a fragment of its pathway.

1. Allantoinase (ALLTN), EC 3.5.2.5
   Allantoin + H2O => Allantoate + H+  (cytosol)
   Genes: WP_068752898.1 or WP_068756067.1

2. Carbamate kinase (CBMKr), EC 2.7.2.2
   ATP + CO2 + Ammonium <=> ADP + Carbamoyl phosphate + 2 H+  (cytosol)

3. GLYCL 2 (GLYCL_2), EC 2.1.2.10
   CO2 + 5,10-Methylenetetrahydrofolate + NADH + Ammonium => Glycine + NAD+ + 5,6,7,8-Tetrahydrofolate  (cytosol)
   Genes: WP_068758297.1

4. Carboxylic acid dissociation (H2CO3D)
   CO2 + H2O <=> Carbonic acid  (cytosol)
   Genes: WP_068754810.1

5. Nitric oxide dioxygenase (NODOx), EC 1.14.12.17
   NADH + 2 Nitric oxide + 2 O2 => H+ + NAD+ + 2 Nitrate  (cytosol)
   Genes: WP_068753432.1

6. Nitric oxide dioxygenase (NODOy), EC 1.14.12.17
   NADPH + 2 Nitric oxide + 2 O2 => H+ + NADP+ + 2 Nitrate  (cytosol)
   Genes: WP_068753432.1

7. Nitrite Reductase (Ubiquinole-8, periplasm) (NTRIR3pp)
   3 Ubiquinol-8 [cytosol] + 2 H+ [periplasm] + Nitrite [periplasm] => 3 Ubiquinone-8 [cytosol] + 2 H2O [periplasm] + Ammonium [periplasm]

8. Nitrite Reductase (Menaquinole-8, periplasm) (NTRIR4pp)
   3 Menaquinol 8 [cytosol] + 2 H+ [periplasm] + Nitrite [periplasm] => 3 Menaquinone 8 [cytosol] + 2 H2O [periplasm] + Ammonium [periplasm]

9. Nitrite reductase (NADH) (NTRIRx)
   4 H+ + 3 NADH + Nitrite => H2O + 3 NAD+ + Ammonium hydroxide  (cytosol)
   Genes: WP_068754931.1 and WP_068755645.1 and WP_083948096.1

10. Nitrite reductase (NADPH) (NTRIRy), EC 1.7.1.4
   4 H+ + 3 NADPH + Nitrite => H2O + 3 NADP+ + Ammonium hydroxide  (cytosol)
   Genes: WP_068754931.1 and WP_068755645.1 and WP_083948096.1

11. Ureidoglycolate hydrolase (UGLYCH), EC 3.5.3.19
   2 H+ + H2O + (-)-Ureidoglycolate => CO2 + Glyoxylate + 2 Ammonium  (cytosol)